Amino acids and related molecules in Thermomonospora curvata DSM 43183
Subsystem of EMBL GEMs Thermomonospora curvata DSM 43183, a genome-scale metabolic model of Thermomonospora curvata DSM 43183. It holds 9 reactions and 5 genes.
The model file names no subsystems; reactions are grouped by the subsystem or pathway that their identifiers have in BiGG, VMH, KEGG or MetaCyc, so a group may be only a fragment of its pathway.

1. Arginase (ARGN_1), EC 3.5.3.1
   L-Arginine + H2O -> Urea + L Ornithine  (cytosol)

2. Ornithine transaminase (ORNTA_1), EC 2.6.1.13
   2-Oxoglutarate + L Ornithine -> L-Glutamate + L-Glutamate 5-semialdehyde  (cytosol)
   Genes: WP_012851504.1

3. Dihydroxy acid dehydratase  2 3 dihydroxy 3 methylpentanoate (DHAD3)
   (R)-2,3-Dihydroxy-3-methylpentanoate -> H2O + R 2 Oxo 3 methylpentanoate  (cytosol)

4. Isoleucine dehydrogenase (ILEDHr), EC 1.4.1.20, 1.4.1.9
   H2O + L-Isoleucine + Nicotinamide adenine dinucleotide <-> H+ + Nicotinamide adenine dinucleotide - reduced + Ammonium + R 2 Oxo 3 methylpentanoate  (cytosol)
   Genes: WP_083789734.1

5. Gamma glutamyltransferase (GGTAe2), EC 3.4.19, 3.4.19.13
   Reduced glutathione + H2O <-> Cys-Gly + L-Glutamate  (extracellular space)
   Genes: WP_012853462.1

6. Imidazolonepropionase (IZPN_1), EC 3.5.2, 3.5.2.7
   H2O + 4-Imidazolone-5-propanoate -> N-Formimidoyl-L-glutamate  (cytosol)
   Genes: WP_012853933.1

7. Sulfinoalanine decarboxylase (SALADC2), EC 4.1.1.15, 4.1.1.29
   L-Cysteate -> CO2 + Taurine  (cytosol)

8. O succinylhomoserine lyase  methanethiol (SHSL3), EC 4.2.99.9
   O-Succinyl-L-homoserine + Methanethiol -> H+ + L-Methionine + Succinate  (cytosol)

9. Tryptophanase  L cysteine (TRPAS1), EC 4.4.1.1, 4.4.1.28, 4.4.1.8
   L-Cysteine + H2O -> H+ + Hydrogen sulfide + Ammonium + Pyruvate  (cytosol)
   Genes: WP_012854136.1

Genes: WP_012853462.1, WP_083789734.1, WP_012853933.1, WP_012851504.1, WP_012854136.1